O-Antigen repeat unit biosynthesis - Agromyces larvae
KEGG pathway alav00542
Organism: Agromyces larvae (Prokaryotes > Bacteria > Actinomycetota > Agromyces)
The steps and any description are KEGG's general ones. This genome's genes are matched to them by orthology.
Class: Metabolism > Glycan biosynthesis and metabolism

[Genes]
  MTO99_02070: undecaprenyl/decaprenyl-phosphate alpha-N-acetylglucosaminyl 1-phosphate transferase [K02851; EC 2.7.8.33, 2.7.8.35]
